L-nicotianamine biosynthesis

Organism: Humulus lupulus
Source: HopCyc enzyme list, placed on PMN pathways by enzyme name (computationally predicted pathway/genome database)

Identifier: PWY-5957
Synonyms: NA biosynthesis
Pathway class: Secondary Metabolite Biosynthesis
Evidence in the reference record: experimental
References: PMID 14690510

Summary (from the reference record of this pathway):
L-nicotianamine (NA) is ubiquitous throughout the plant kingdom acting as general chelator and is implicated in the maintenance of Fe homeostasis. Several studies have shown that L-nicotianamine is involved in long distance transport of metal ions and is directly associated with the regulation of metal transfer within cells [PMID 12782722]. L-nicotianamine is present in all plant organs but is never secreted out. Thus, NA has a physiological role in iron-trafficking internally [PMID 10069850]. Studies with transgenic Nicotiana tabacum plants have shown that L-nicotianamine affects flower morphogenesis at very low concentrations, normal flower development requires higher NA concentrations. L-nicotianamine and iron are required for normal flower development [PMID 12782722].

Steps:
1. S-adenosyl-L-methionine => 3 H+ + L-nicotianamine + 3 S-methyl-5'-thioadenosine (EC 2.5.1.43; 2.5.1.43-RXN)
   enzyme: nicotianamine synthase, encoded by 007625F.G5, 000766F.G7, 000996F.G29, 007160F.G2

Genes (4): 007625F.G5, 000766F.G7, 000996F.G29, 007160F.G2
